Gamma-glutamyl cycle

Organism: Triticum timopheevii subsp. timopheevii
Source: Plant Reactome R-TTI-1119342

Inferred computationally, by protein orthology, from the curated rice pathway; names of forms and residue numbers follow that pathway's proteins.

Parent pathway: Cofactor biosyntheses

Steps in order:

Step 1. 5-oxoprolinase (ATP-hydrolysing)
OPRO + H2O + ATP → L-Glu + Pi + ADP
Compartment: cytosol
Enzyme or catalyst: Homologues of Putative 5-oxoprolinase (LOC_Os01g73514), 5-oxoprolinase (ATP-hydrolyzing) activity (EC 3.5.2.9)
Where:
  OPRO = 5-oxo-L-prolinate
  L-Glu = L-glutamate(1-)
  Homologues of Putative 5-oxoprolinase (LOC_Os01g73514) = any of Tritim_EIv0.3_1338710, Tritim_EIv0.3_1230310
Next: step 2

Step 2. Glutamate--cysteine ligase
L-Cys + L-Glu + ATP → gGluCys + Pi + ADP
Compartment: cytosol
Enzyme or catalyst: Homologues of glutamate--cysteine ligase (LOC_OS05G03820.1), glutamate-cysteine ligase activity (EC 6.3.2.2)
Where:
  L-Cys = L-cysteine zwitterion
  gGluCys = L-gamma-glutamyl-L-cysteinate(1-)
  Homologues of glutamate--cysteine ligase (LOC_OS05G03820.1) = any of Tritim_EIv0.3_0017690, Tritim_EIv0.3_1185890
Next: step 3

Step 3. glutathione synthetase
gGluCys + ATP + Gly → GSH + Pi + ADP
Compartment: cytosol
Enzyme or catalyst: Glutathione synthase., glutathione synthase activity (EC 6.3.2.3)
Where:
  Gly = glycine zwitterion
  GSH = glutathionate(1-)
  Glutathione synthase. = any of Homologues of glutathione synthetase (LOC_OS12G34380.1), Homologues of glutathione synthetase (LOC_OS11G42350.1), Homologues of glutathione synthetase (LOC_OS12G16200.1)
  Homologues of glutathione synthetase (LOC_OS12G34380.1) = any of Tritim_EIv0.3_1059210, Tritim_EIv0.3_0936570
  Homologues of glutathione synthetase (LOC_OS11G42350.1) = any of Tritim_EIv0.3_0105370, Tritim_EIv0.3_1297640
  Homologues of glutathione synthetase (LOC_OS12G16200.1) = any of Tritim_EIv0.3_1605240, Tritim_EIv0.3_1466590

Members (10): Tritim_EIv0.3_0017690, Tritim_EIv0.3_0105370, Tritim_EIv0.3_0936570, Tritim_EIv0.3_1059210, Tritim_EIv0.3_1185890, Tritim_EIv0.3_1230310, Tritim_EIv0.3_1297640, Tritim_EIv0.3_1338710, Tritim_EIv0.3_1466590, Tritim_EIv0.3_1605240